Organism: Anaerococcus prevotii ACS-065-V-Col13. Proteins placed by automatic annotation (unreviewed entries).

Sub-pathway: IMP from 5-formamido-1-(5-phospho-D-ribosyl)imidazole-4-carboxamide
Step 1 of 1: IMP cyclohydrolase (EC 3.5.4.10); phosphoribosylaminoimidazolecarboxamide formyltransferase (EC 2.1.2.3). Genes: purH (HMPREF9290_1529, F0GUV5)
  IMP + H2O = 5-formamido-1-(5-phospho-D-ribosyl)imidazole-4-carboxamide [RHEA:18445]
  (6R)-10-formyltetrahydrofolate + 5-amino-1-(5-phospho-beta-D-ribosyl)imidazole-4-carboxamide = 5-formamido-1-(5-phospho-D-ribosyl)imidazole-4-carboxamide + (6S)-5,6,7,8-tetrahydrofolate [RHEA:22192]

Sub-pathway: N(1)-(5-phospho-D-ribosyl)glycinamide from 5-phospho-alpha-D-ribose 1-diphosphate
Step 1 of 2: amidophosphoribosyltransferase (EC 2.4.2.14). Genes: purF (HMPREF9290_1531, F0GUV7)
  5-phospho-beta-D-ribosylamine + L-glutamate + diphosphate = 5-phospho-alpha-D-ribose 1-diphosphate + L-glutamine + H2O [RHEA:14905]
Step 2 of 2: phosphoribosylamine--glycine ligase (EC 6.3.4.13). Genes: purD (HMPREF9290_1528, F0GUV4)
  5-phospho-beta-D-ribosylamine + glycine + ATP = N(1)-(5-phospho-beta-D-ribosyl)glycinamide + ADP + phosphate + H(+) [RHEA:17453]

Sub-pathway: N(2)-formyl-N(1)-(5-phospho-D-ribosyl)glycinamide from N(1)-(5-phospho-D-ribosyl)glycinamide (10-formyl THF route)
Step 1 of 1: phosphoribosylglycinamide formyltransferase 1 (EC 2.1.2.2). Genes: purN (HMPREF9290_1530, F0GUV6)
  N(1)-(5-phospho-beta-D-ribosyl)glycinamide + (6R)-10-formyltetrahydrofolate = N(2)-formyl-N(1)-(5-phospho-beta-D-ribosyl)glycinamide + (6S)-5,6,7,8-tetrahydrofolate + H(+) [RHEA:15053]

Sub-pathway: 5-amino-1-(5-phospho-D-ribosyl)imidazole from N(2)-formyl-N(1)-(5-phospho-D-ribosyl)glycinamide
Step 2 of 2: phosphoribosylformylglycinamidine cyclo-ligase (EC 6.3.3.1). Genes: purM (HMPREF9290_1525, F0GUV1)
  2-formamido-N(1)-(5-O-phospho-beta-D-ribosyl)acetamidine + ATP = 5-amino-1-(5-phospho-beta-D-ribosyl)imidazole + ADP + phosphate + H(+) [RHEA:23032]

Sub-pathway: 5-amino-1-(5-phospho-D-ribosyl)imidazole-4-carboxylate from 5-amino-1-(5-phospho-D-ribosyl)imidazole (N5-CAIR route)
Step 2 of 2: 5-(carboxyamino)imidazole ribonucleotide mutase (EC 5.4.99.18). Genes: purE (HMPREF9290_1526, F0GUV2)
  5-carboxyamino-1-(5-phospho-D-ribosyl)imidazole + H(+) = 5-amino-1-(5-phospho-D-ribosyl)imidazole-4-carboxylate [RHEA:13193]

Sub-pathway: 5-amino-1-(5-phospho-D-ribosyl)imidazole-4-carboxamide from 5-amino-1-(5-phospho-D-ribosyl)imidazole-4-carboxylate
Step 1 of 2: phosphoribosylaminoimidazolesuccinocarboxamide synthase (EC 6.3.2.6). Genes: purC (HMPREF9290_1524, F0GUV0)
  5-amino-1-(5-phospho-D-ribosyl)imidazole-4-carboxylate + L-aspartate + ATP = (2S)-2-[5-amino-1-(5-phospho-beta-D-ribosyl)imidazole-4-carboxamido]succinate + ADP + phosphate + 2 H(+) [RHEA:22628]

Pathway: IMP biosynthesis via de novo pathway (purine metabolism) in Anaerococcus prevotii ACS-065-V-Col13.
